LPS lipid A biosynthesis in Azomonas macrocytogenes

Class: Bacterial outer membrane biogenesis. Proteins placed by automatic annotation (unreviewed entries).

Member: UDP-N-acetylglucosamine diphosphorylase (EC 2.7.7.23); glucosamine-1-phosphate N-acetyltransferase (EC 2.3.1.157). Genes: glmU (FHR87_001415, A0A839T2Y9)
  N-acetyl-alpha-D-glucosamine 1-phosphate + UTP + H(+) = UDP-N-acetyl-alpha-D-glucosamine + diphosphate [RHEA:13509]
  alpha-D-glucosamine 1-phosphate + acetyl-CoA = N-acetyl-alpha-D-glucosamine 1-phosphate + CoA + H(+) [RHEA:13725]
Member: UDP-3-O-(3-hydroxymyristoyl)glucosamine N-acyltransferase (EC 2.3.1.191). Genes: lpxD (FHR87_002113, A0A839T5F3)
  a UDP-3-O-[(3R)-3-hydroxyacyl]-alpha-D-glucosamine + a (3R)-hydroxyacyl-[ACP] = a UDP-2-N,3-O-bis[(3R)-3-hydroxyacyl]-alpha-D-glucosamine + holo-[ACP] + H(+) [RHEA:53836]
Member: lipid-A-disaccharide synthase (EC 2.4.1.182). Genes: lpxB (FHR87_002116, A0A839T3Z0)
  a lipid X + a UDP-2-N,3-O-bis[(3R)-3-hydroxyacyl]-alpha-D-glucosamine = a lipid A disaccharide + UDP + H(+) [RHEA:67828]
